EMBL GEMs Salipiger mucosus DSM 16094, a genome-scale metabolic model of Salipiger mucosus DSM 16094: subsystems with one or two reactions
The model file names no subsystems; reactions are grouped by the subsystem or pathway that their identifiers have in BiGG, VMH, KEGG or MetaCyc, so a group may be only a fragment of its pathway.

Benzoate degradation
- Coenzyme A + 3-Oxoadipyl-CoA -> Acetyl-CoA + Succinyl-CoA in the cytosol. 3-oxoadipyl-CoA thiolase (EC 2.3.1.174), encoded by WP_020041489.1.

Urea cycle and metabolism of amino groups
- 4-Aminobutanal + H2O + Nicotinamide adenine dinucleotide phosphate -> 4-Aminobutanoate + 2 H+ + Nicotinamide adenine dinucleotide phosphate - reduced in the cytosol. 4-Aminobutyraldehyde:NAD+ oxidoreductase (EC 1.2.1.3), encoded by WP_020042025.1.

Propanoate metabolism
- ATP + Coenzyme A + Propionate (n-C3:0) -> AMP + Propanoyl-CoA + Diphosphate in the cytosol. Acetyl-CoA synthase (propionate) (EC 6.2.1.17), encoded by WP_020038435.1 or WP_020042968.1.
- Coenzyme A + Nicotinamide adenine dinucleotide + (S)-Methylmalonate semialdehyde -> CO2 + Nicotinamide adenine dinucleotide - reduced + Propanoyl-CoA in the cytosol. (S)-Methylmalonate semialdehyde:NAD+ oxidoreductase (CoA-propanoylating) (EC 1.2.1.27), no gene assigned.

Nucleotides
- DAMP + DATP <-> 2 DADP in the cytosol. Adenylate kinase (d form), encoded by WP_037371236.1.
- ATP + H+ + Sulfate -> Adenosine 5'-phosphosulfate + Diphosphate in the cytosol. Sulfate adenylyltransferase (EC 2.7.7.4), encoded by WP_020042921.1.

Coenzymes and prosthetic groups
- 5-amino-1-(5-phospho-D-ribosyl)imidazole + H2O -> 4-Amino-5-hydroxymethyl-2-methylpyrimidine + Glycolaldehyde + 0.5 O2 + Phosphate in the cytosol. 4 amino 5 hydroxymethyl 2 methylpyrimidine synthetase, encoded by WP_020042767.1.

Purine metabolism (De novo)
- 5-amino-1-(5-phospho-D-ribosyl)imidazole + ATP + CO2 + H2O -> 5-amino-1-(5-phospho-D-ribosyl)imidazole-4-carboxylate + ADP + 2 H+ + Phosphate in the cytosol. Phosphoribosylaminoimidazole carboxylase  ATP dependent, encoded by WP_020043644.1 and WP_037372835.1.

IMP Biosynthesis
- 5-amino-1-(5-phospho-D-ribosyl)imidazole + CO2 <-> 5-amino-1-(5-phospho-D-ribosyl)imidazole-4-carboxylate + H+ in the cytosol. Phosphoribosylaminoimidazole carboxylase (EC 4.1.1.21), encoded by WP_020043644.1 and WP_037372835.1.

Stickland Reaction
- 2-Oxoglutarate + D-Alanine <-> D-Glutamate + Pyruvate in the cytosol. D-alanine transaminase (EC 2.6.1.21), encoded by WP_020040931.1.

1 2 Propanediol Catabolism
- H+ + Nicotinamide adenine dinucleotide - reduced + Propanal <-> Nicotinamide adenine dinucleotide + 1-Propanol in the cytosol. Alcohol dehydrogenase Propanal (EC 1.1.1.202), encoded by WP_020039111.1.
- Coenzyme A + Nicotinamide adenine dinucleotide + Propanal <-> H+ + Nicotinamide adenine dinucleotide - reduced + Propanoyl-CoA in the cytosol. Methylmalonate-semialdehyde dehydrogenase (propanol) (EC 1.2.1.87), encoded by WP_020039248.1.

Redox Metabolism
- Formaldehyde + H2O + Nicotinamide adenine dinucleotide -> Formate + 2 H+ + Nicotinamide adenine dinucleotide - reduced in the cytosol. Aldehyde dehydrogenase  formaldehyde  NAD (EC 1.2.1.46), encoded by WP_037372669.1.

Ubiquinone Biosynthesis
- 2-Demethylmenaquinone 8 + S-Adenosyl-L-methionine + H+ -> S-Adenosyl-L-homocysteine + Menaquinol 8 in the cytosol. S-adenosylmethione:2-demthylmenaquinone methyltransferase (menaquinone 8), encoded by WP_084513894.1.

Glycine, serine and threonine metabolism
- Betaine aldehyde + H2O + Nicotinamide adenine dinucleotide -> Glycine betaine + 2 H+ + Nicotinamide adenine dinucleotide - reduced in the cytosol. Betaine-aldehyde dehydrogenase (EC 1.2.1.8), encoded by WP_020043612.1 or WP_037372669.1.
- L-Serine -> H+ + Pyruvate + Ammonia in the cytosol. SER AL (EC 4.3.1.19), encoded by WP_020043450.1.

Alternate Carbon and Nitrogen source, Amines and Polyamines Metabolism
- Betaine aldehyde + H2O + Nicotinamide adenine dinucleotide phosphate -> Glycine betaine + 2 H+ + Nicotinamide adenine dinucleotide phosphate - reduced in the cytosol. Betaine-aldehyde dehydrogenase (EC 1.2.1.8), encoded by WP_020043612.1.
- H2O + Choline sulfate -> Choline + H+ + Sulfate in the cytosol. CHOLINE-SULFATASE-RXN (EC 3.1.6.6), encoded by WP_021120902.1.

cyanophycin metabolism
- 2 H2O + Cyanophycin (multi-Larginyl-poli [L--aspartic acid]) polimer (n+2) -> L-Arginine + L-Aspartate + Cyanophycin (multi-Larginyl-poli [L--aspartic acid]) polimer (n) in the cytosol. Cyanophycinase, encoded by WP_020039630.1.
- L-Arginine + L-Aspartate + 2 ATP + Cyanophycin (multi-Larginyl-poli [L--aspartic acid]) polimer (n) -> 2 ADP + 2 H+ + 2 Phosphate + Cyanophycin (multi-Larginyl-poli [L--aspartic acid]) polimer (n+2) in the cytosol. Cyanophycin sinthetase, encoded by WP_021119776.1.

Folate biosynthesis
- Dihydroneopterin -> Glycolaldehyde + 2 Amino 4 hydroxy 6 hydroxymethyl 7 8 dihydropteridine in the cytosol. Dihydroneopterin aldolase, no gene assigned.
- 4-Aminobenzoate + 2 Amino 4 hydroxy 6 hydroxymethyl 7 8 dihydropteridine -> Dihydropteroate + H2O in the cytosol. Dihydropteroate synthase, encoded by WP_021120612.1.

UTP/CTP de novo Synthesis
- (S)-Dihydroorotate + Menaquinone 6 <-> Orotate + Menaquinol 6 in the cytosol. DHORD3 (EC 1.3.3.1), no gene assigned.

Phenylacetyl-CoA pathway
- Coenzyme A + 2 H2O + 1,2-Dihydroxy-1,2-dihydrophenylacetyl-CoA -> (3S)-3-Hydroxyadipyl-CoA + Acetyl-CoA + H+ + H2 in the cytosol. 1,2-Dihydroxy-1,2-dihydrophenylacetyl-CoA Hydratase/Isomerase/Ketothiolase complex, no gene assigned.

Riboflavin metabolism
- GTP + 3 H2O -> Formate + 2 H+ + Diphosphate + 2 5 Diamino 6 hydroxy 4 5 phosphoribosylamino pyrimidine in the cytosol. GTP cyclohydrolase II, encoded by WP_020039745.1 or WP_020040769.1.
- H+ + H2O + 2 5 Diamino 6 hydroxy 4 5 phosphoribosylamino pyrimidine -> 5-Amino-6-(5'-phosphoribosylamino)uracil + Ammonium in the cytosol. Diaminohydroxyphosphoribosylaminopyrimidine deaminase, encoded by WP_020038936.1.

Fructose and mannose metabolism
- D-Fructose 1-phosphate <-> Dihydroxyacetone phosphate + D-Glyceraldehyde in the cytosol. D Fructose 1 phosphate D glyceraldehyde 3 phosphate lyase (EC 4.1.2.13), encoded by WP_020040617.1.
- H+ [extracellular space] + L-Rhamnose [extracellular space] -> H+ [cytosol] + L-Rhamnose [cytosol]. L-rhamnose transport via proton symport, no gene assigned.

Methane metabolism
- Formate + Nicotinamide adenine dinucleotide -> CO2 + Nicotinamide adenine dinucleotide - reduced in the cytosol. Formate dehydrogenase (EC 1.2.1.2), encoded by WP_020042915.1 and WP_020042917.1 and WP_020042919.1 and WP_037373039.1.

Phosphate and sulfur
- O2 + Taurine + Flavin mononucleotide reduced -> FMN + H+ + H2O + Sulfite + Aminoacetaldehyde in the cytosol. FMN dependent monooxygenase  taurine, no gene assigned.

Membrane bioenergetics
- FMN + H+ + Nicotinamide adenine dinucleotide phosphate - reduced -> Nicotinamide adenine dinucleotide phosphate + Flavin mononucleotide reduced in the cytosol. FMN reductase  NADPH dependent, encoded by WP_037372043.1.

Photosynthesis
- H+ + Nicotinamide adenine dinucleotide phosphate + 2 Reduced ferredoxin <-> Nicotinamide adenine dinucleotide phosphate - reduced + 2 Oxidized ferredoxin in the cytosol. Ferredoxin---NADP+ reductase (EC 1.18.1.2), no gene assigned.

Glycolysis
- Flavin adenine dinucleotide oxidized [cytosol] + D-Gluconate [periplasm] <-> Flavin adenine dinucleotide reduced [cytosol] + 2-Dehydro-D-gluconate [periplasm]. GADktpp (EC 1.1.99.3), encoded by WP_020038371.1 and WP_020043249.1.

Putative Transporters
- D-Galactarate [extracellular space] + H+ [extracellular space] <-> D-Galactarate [cytosol] + H+ [cytosol]. D-galactarte transport via proton symport, reversible, no gene assigned.
- 4-Aminobutanoate [cytosol] + L-Glutamate [extracellular space] <-> L-Glutamate [cytosol] + 4-Aminobutanoate [extracellular space]. 4-aminobutyrate/glutamate antiport, no gene assigned.

Galactose metabolism
- H2O + Tryptophanyl-beta-D-glucuronide -> D-Glucuronate + H+ + L-Tryptophan in the cytosol. Beta-glucuronidase (tryptophanyl), no gene assigned.
- L-Tryptophan + UDP-D-glucuronate <-> UDP + Tryptophanyl-beta-D-glucuronide in the cytosol. Glucuronosyltransferase (tryptophanyl), no gene assigned.

Glyoxylate Metabolism
- Glyoxylate + H+ + Nicotinamide adenine dinucleotide - reduced -> Glycolate + Nicotinamide adenine dinucleotide in the cytosol. Glycolate dehydrogenase (NAD) (EC 1.1.1.79), encoded by WP_020040397.1 or WP_020042686.1 or WP_021120663.1.
- Glyoxylate + H+ + Nicotinamide adenine dinucleotide phosphate - reduced -> Glycolate + Nicotinamide adenine dinucleotide phosphate in the cytosol. Glycolate dehydrogenase (NADP) (EC 1.1.1.79), encoded by WP_020042686.1 or WP_021120663.1.

Calvin cycle/Pentose phosphate pathway
- (R)-S-Lactoylglutathione <-> Reduced glutathione + Methylglyoxal in the cytosol. Glyoxalase I; Ni-dependent (EC 4.4.1.5), encoded by WP_020038510.1.
- ATP + D-Ribulose 5-phosphate -> ADP + H+ + D-Ribulose 1,5-bisphosphate in the cytosol. Phosphoribulokinase (EC 2.7.1.19), no gene assigned.

Purine metabolism
- Guanosine + H2O -> Guanine + D-Ribose in the cytosol. Gnnuc (EC 3.2.2.8), encoded by WP_020039226.1.

Glutathione metabolism
- 2 Reduced glutathione + Hydrogen peroxide -> Oxidized glutathione + 2 H2O in the cytosol. Glutathione peridoxase (EC 1.11.1.9), encoded by WP_037372857.1.
- ATP + 2 H2O + 5-Oxoproline -> ADP + L-Glutamate + H+ + Phosphate in the cytosol. 5-Oxoproline amidohydrolase (ATP-hydrolysing) (ir) (EC 3.5.2.9), encoded by WP_020039356.1 or WP_021121008.1.

Terpenoid backbone biosynthesis
- Hydroxymethylglutaryl CoA -> Acetoacetate + Acetyl-CoA in the cytosol. Hydroxymethylglutaryl-CoA lyase (EC 4.1.3.4), encoded by WP_020038719.1 or WP_020042056.1.

Energy Metabolism
- 2 H+ [cytosol] + H2 [cytosol] + Menaquinone 8 [cytosol] -> Menaquinol 8 [cytosol] + 2 H+ [extracellular space]. Hydrogenase (menaquinone8: 2 protons), encoded by WP_020041892.1 and WP_020041893.1 and WP_020041895.1.
- Flavin adenine dinucleotide reduced + Ubiquinone -> Flavin adenine dinucleotide oxidized + Ubiquinol in the cytosol. Succinate dehydrogenase cytochrome b, encoded by WP_020042021.1.

Fatty acid elongation
- Acetyl-CoA + 20 H+ + 7 Malonyl-CoA + 14 Nicotinamide adenine dinucleotide phosphate - reduced -> 7 CO2 + 8 Coenzyme A + 6 H2O + Hexadecanoate (n-C16:0) + 14 Nicotinamide adenine dinucleotide phosphate in the cytosol. B-ketoacyl synthetase (palmitate, n-C16:0) (EC 2.3.1.85), encoded by WP_020039172.1 and WP_020040315.1.

Channel-type facilitator
- Potassium [cytosol] + H+ [extracellular space] -> H+ [cytosol] + Potassium [extracellular space]. Potassium transport out via proton antiport, encoded by WP_020043627.1 or WP_020043630.1 or WP_020043631.1.

Laminarine Metabolism
- 14 H2O + Laminarin (n=30 repeat units, beta -1,3 glc) -> 15 Laminaribiose in the extracellular space. Laminarinase (extracellular), encoded by WP_084514108.1.

Starch and sucrose metabolism
- H2O + Maltose -> 2 D-Glucose in the cytosol. Alpha glucosidase (EC 3.2.1.20), encoded by WP_020039946.1 or WP_020043269.1.

Inositol phosphate metabolism
- D-Glucose 6-phosphate -> 1D-myo-Inositol 1-phosphate in the cytosol. Myo Inositol 1 phosphate synthase (EC 5.5.1.4), encoded by WP_037372665.1.

Inositol Metabolism
- Coenzyme A + Malonate semialdehyde + Nicotinamide adenine dinucleotide -> Acetyl-CoA + CO2 + Nicotinamide adenine dinucleotide - reduced in the cytosol. Methylmalonate-semialdehyde dehydrogenase (malonic semialdehyde) (EC 1.2.1.27), encoded by WP_020039248.1.

Respiratory chain
- H+ + Nicotinamide adenine dinucleotide phosphate - reduced + Menaquinone 6 -> Nicotinamide adenine dinucleotide phosphate + Menaquinol 6 in the cytosol. NADPHQR, encoded by WP_020041755.1.

Other
- H+ + Ammonia <-> Ammonium in the cytosol. Ammomnium proton dissociation, spontaneous (no gene).

Biomass and maintenance functions
- ATP + H2O -> ADP + H+ + Phosphate in the cytosol. Nucleoside-triphosphatase (ATP) (EC 3.6.4.9), encoded by WP_020040528.1 or WP_020043233.1.
- ATP + H2O -> ADP + H+ + Phosphate in the cytosol. ATP maintenance requirement (EC 3.6.1.15, 3.6.1.3, 3.6.1.5), spontaneous (no gene).

ORN transport
- ATP [cytosol] + H2O [cytosol] + Ornithine [extracellular space] -> ADP [cytosol] + H+ [cytosol] + Ornithine [cytosol] + Phosphate [cytosol]. Ornithine transport via ABC system (EC 3.6.3.21), encoded by WP_020042395.1 and WP_020042396.1 and WP_020042397.1 and WP_020042398.1.

Photorespiration/Glyoxylate Degredation
- H+ + Oxalate -> CO2 + Formate in the cytosol. Oxalate decarboxylase (EC 4.1.1.2), no gene assigned.

Gluconeogenesis
- H+ + Pyruvate + Lipoamide -> CO2 + S-Acetyldihydrolipoamide in the cytosol. Pyruvate dehydrogenase (lipoamide) (EC 1.2.4.1), encoded by WP_020039564.1 or WP_020042626.1.
- Coenzyme A + S-Acetyldihydrolipoamide <-> Acetyl-CoA + Dihydrolipoamide in the cytosol. Pyruvate dehydrogenase (dihydrolipoamide) reversible (EC 2.3.1.12), encoded by WP_021120354.1.

Phenylalanine metabolism
- H2 + O2 + Phenylacetyl-CoA -> 1,2-Dihydroxy-1,2-dihydrophenylacetyl-CoA in the cytosol. Phenylacetyl-CoA oxygenase/reductase, no gene assigned.

Respiration
- ATP + Diphosphate -> ADP + Inorganic triphosphate in the cytosol. Polyphosphate kinase, encoded by WP_020041572.1 or WP_037371216.1.
- ATP + Phosphate -> ADP + Diphosphate in the cytosol. Polyphosphate kinase, encoded by WP_020041572.1.

Vitamin B6 metabolism
- O2 + Pyridoxine -> Hydrogen peroxide + Pyridoxal in the cytosol. Pyridoxine oxidase (EC 1.4.3.5), encoded by WP_020039190.1.

Carbon fixation
- O2 + D-Ribulose 1,5-bisphosphate -> 2-Phosphoglycolate + 3-Phospho-D-glycerate + 2 H+ in the cytosol. Ribulose-bisphosphate carboxylase (EC 4.1.1.39), encoded by WP_020040615.1 and WP_020040616.1.

Cofactor Metabolism
- Isochorismate + Succinic semialdehyde -> 2-Succinyl-6-hydroxy-2,4-cyclohexadiene-1-carboxylate + Pyruvate in the cytosol. SHCHCS, no gene assigned.
- Fe2+ + Sirohydrochlorin 2 -> 2 H+ + Siroheme in the cytosol. SHCHF2, encoded by WP_020043130.1.

Glycogen and sucrose metabolism
- D-Fructose 6-phosphate + UDPglucose -> H+ + Sucrose 6-phosphate + UDP in the cytosol. Sucrose phosphate synthase (EC 2.4.1.14), encoded by WP_037371733.1.
- H2O + Sucrose 6-phosphate -> Phosphate + Sucrose in the cytosol. Sucrose-phosphate phosphatase (EC 3.1.3.24), encoded by WP_020041441.1.

Alanine, aspartate and glutamate metabolism
- Pyruvate + L-Serine <-> L-Alanine + Hydroxypyruvate in the cytosol. Serine-pyruvate aminotransferase (EC 2.6.1.51), encoded by WP_020041340.1.

Oxidoreduction of electron transfer metabolites
- H+ + Nicotinamide adenine dinucleotide phosphate - reduced + Succinyl-CoA <-> Coenzyme A + Nicotinamide adenine dinucleotide phosphate + Succinic semialdehyde in the cytosol. Succinyl-coA reductase (NADPH) (EC 1.2.1.76), encoded by WP_020043515.1.

SUCC transport
- ATP [cytosol] + H2O [cytosol] + Succinate [extracellular space] -> ADP [cytosol] + H+ [cytosol] + Phosphate [cytosol] + Succinate [cytosol]. Succinate transport via ABC system, encoded by WP_020041269.1.

Cofactor and Prosthetic Group Metabolism
- Hydrogen peroxide + Reduced thioredoxin -> 2 H2O + Oxidized thioredoxin in the cytosol. Hydrogen peroxide reductase (thioredoxin) (EC 1.11.1.16), encoded by (WP_020039511.1 and WP_020041087.1) or (WP_020040482.1 and WP_020041087.1).

Pyrimidine metabolism
- DUMP + H+ + 5,10-Methylenetetrahydrofolate + Nicotinamide adenine dinucleotide phosphate - reduced -> DTMP + Nicotinamide adenine dinucleotide phosphate + 5,6,7,8-Tetrahydrofolate in the cytosol. Thymidylate synthase (FAD dependent) (EC 2.1.1.148), encoded by WP_020043405.1.

Thiamine metabolism
- H2O + Thiamin -> 4-Amino-5-hydroxymethyl-2-methylpyrimidine + 4-Methyl-5-(2-hydroxyethyl)-thiazole + H+ in the cytosol. Thiaminase (EC 3.5.99.2), encoded by WP_020043410.1.

Tryptophan metabolism
- 2-Oxoglutarate + L-Tryptophan <-> L-Glutamate + Indolepyruvate in the cytosol. Tryptophan transaminase (EC 2.6.1.27), encoded by WP_020039184.1 or WP_020039669.1 or WP_020039874.1 or WP_020040999.1 or WP_020043159.1.

Transport, ABC system
- ATP [cytosol] + H2O [cytosol] + Urea [periplasm] -> ADP [cytosol] + H+ [cytosol] + Phosphate [cytosol] + Urea [cytosol]. Urea transport via ABC system (periplasm), encoded by WP_020039200.1 and WP_020042645.1 and WP_020042646.1 and WP_020042647.1 and WP_020042649.1.